Organism: Streptomyces dangxiongensis. Proteins placed by automatic annotation (unreviewed entries).

Sub-pathway: CO(2) and NH(3) from urea (urease route)
Step 1 of 1: urease (EC 3.5.1.5). Genes: ureA (D9753_10415, A0A3G2JAB0), ureC (D9753_10410, A0A3G2JEV4), ureA (D9753_30725, A0A3G2JJK4), ureB (D9753_30730, A0A3G2JJL2), ureC (D9753_30735, A0A3G2JM98)
  urea + 2 H2O + H(+) = hydrogencarbonate + 2 NH4(+) [RHEA:20557]

Pathway: urea degradation (nitrogen metabolism) in Streptomyces dangxiongensis.
